Organism: Oryza brachyantha
Source: MapMan bin assignment (PLAZA 5.0)

Component (2):
- LOC102701542 (Golgi apparatus membrane protein-like protein ECHIDNA)
- LOC102709501 (Golgi apparatus membrane protein-like protein ECHIDNA)

Component YIP4 (1):
OB0128G10070

Component YIP5 (1):
LOC102707162

MapMan bin: Vesicle trafficking > exocytic trafficking > secretory vesicle trafficking > ECHIDNA-YIP trafficking complex
Identifier: 22.5.3.2
Parent bin: Vesicle trafficking > exocytic trafficking > secretory vesicle trafficking
Child terms with annotated genes: Vesicle trafficking > exocytic trafficking > secretory vesicle trafficking > ECHIDNA-YIP trafficking complex > component ECHIDNA (2); Vesicle trafficking > exocytic trafficking > secretory vesicle trafficking > ECHIDNA-YIP trafficking complex > component YIP4 (1); Vesicle trafficking > exocytic trafficking > secretory vesicle trafficking > ECHIDNA-YIP trafficking complex > component YIP5 (1)
